One subsystem of Path2Models BMID000000141783, a genome-scale metabolic model of Vibrio sp. (strain Ex25): 20 reactions and 45 genes.
The model assigns no subsystems; reactions are grouped by the KEGG pathway of their KEGG reaction, so a group may be only a fragment of its pathway. Arrows are two-way because the pipeline did not curate directions.

- H(+) + L-glutamine zwitterion + ADP + phosphate <-> NH4(+) + ATP + L-glutamate in the intracellular. L-Glutamate:ammonia ligase (ADP-forming) (EC 6.3.1.2), encoded by glnA or glsB or MetaCyc_GJJG_297_MONOMER. KEGG R00253.
- H(+) + 2-oxoglutarate + L-glutamine zwitterion + NADPH <-> NADP(+) + 2 L-glutamate in the intracellular. L-Glutamate:NADP+ oxidoreductase (transaminating) (EC 1.4.1.13), encoded by gltB or VEA_RS14705 or gltB or VEA_RS14715 or VEA_RS15605 or gdhA or VEA_RS09485 or asnB or MetaCyc_GJJG_3334_MONOMER or MetaCyc_GJJG_2997_MONOMER or MetaCyc_GJJG_2998_MONOMER or MetaCyc_GJJG_2999_MONOMER or MetaCyc_GJJG_3000_MONOMER. KEGG R00114.
- H(+) + NADH(2-) + 2-oxoglutarate + L-glutamine zwitterion <-> NAD(+) + 2 L-glutamate in the intracellular. L-glutamate:NAD+ oxidoreductase (transaminating) (EC 1.4.1.14), encoded by gltB or VEA_RS14705 or gltB or VEA_RS14715 or VEA_RS15605 or gdhA or VEA_RS09485 or asnB. KEGG R00093.
- H2O + NAD(+) + L-glutamate <-> H(+) + NADH(2-) + NH4(+) + 2-oxoglutarate in the intracellular. L-glutamate:NAD+ oxidoreductase (deaminating) (EC 1.4.1.2, 1.4.1.3, 1.4.1.4), encoded by VEA_RS09485 or gdhA or VEA_RS15605 or gltB or VEA_RS14705 or gltB or VEA_RS14715 or MetaCyc_GJJG_1931_MONOMER. KEGG R00243.
- H2O + NADP(+) + L-glutamate <-> H(+) + NH4(+) + 2-oxoglutarate + NADPH in the intracellular. L-Glutamate:NADP+ oxidoreductase (deaminating) (EC 1.4.1.13, 1.4.1.2, 1.4.1.3, 1.4.1.4), encoded by gdhA or VEA_RS15605 or VEA_RS09485 or gltB or VEA_RS14705 or gltB or VEA_RS14715 or MetaCyc_GJJG_3334_MONOMER or MetaCyc_GJJG_3420_MONOMER or MetaCyc_GJJG_2997_MONOMER or MetaCyc_GJJG_2998_MONOMER or MetaCyc_GJJG_2999_MONOMER or MetaCyc_GJJG_3000_MONOMER. KEGG R00248.
- 6 H(+) + nitrite + 6 ferrocytochrome c <-> NH4(+) + 2 H2O + 6 ferricytochrome c in the intracellular. ammonia:ferricytochrome-c oxidoreductase (EC 1.7.2.2), encoded by nrfA or nirD or nirB or nirD. KEGG R05712.
- 5 H(+) + 3 NADH(2-) + nitrite <-> NH4(+) + 2 H2O + 3 NAD(+) in the intracellular. NIRBD-RXN.c (EC 1.6.6.-, 1.7.1.4), encoded by nirD or nirB or nirD or nrfA. KEGG R00787.
- H(+) + NADH(2-) + nitrate <-> nitrite + H2O + NAD(+) in the intracellular. nitrite:NAD+ oxidoreductase (EC 1.17.3.2, 1.7.1.1, 1.7.1.2), encoded by napA or VEA_RS17585 or VEA_RS22950 or MetaCyc_GJJG_3578_MONOMER or MetaCyc_GJJG_3581_MONOMER or MetaCyc_GJJG_4311_MONOMER or MetaCyc_GJJG_4312_MONOMER. KEGG R00794.
- 2 H(+) + NADH(2-) + hydroxylamine <-> NH4(+) + H2O + NAD(+) in the intracellular. ammonia:NAD+ oxidoreductase (EC 1.7.1.10, 1.7.99.1), encoded by MetaCyc_GJJG_2297_MONOMER. KEGG R00143.
- 5 H(+) + nitrite + 3 NADPH <-> NH4(+) + 2 H2O + 3 NADP(+) in the intracellular. Nitrite reductase (NAD(P)H) (EC 1.7.1.4), encoded by nirD or nirB or nirD or nrfA or MetaCyc_GJJG_3061_MONOMER or MetaCyc_GJJG_3062_MONOMER or MetaCyc_GJJG_3135_MONOMER or MetaCyc_GJJG_3136_MONOMER. KEGG R00789.
- H(+) + nitrate + NADPH <-> nitrite + H2O + NADP(+) in the intracellular. nitrite:NADP+ oxidoreductase (EC 1.7.1.1, 1.7.1.2, 1.7.1.3), encoded by napA or VEA_RS17585 or VEA_RS22950 or MetaCyc_GJJG_3578_MONOMER or MetaCyc_GJJG_3581_MONOMER or MetaCyc_GJJG_4311_MONOMER or MetaCyc_GJJG_4312_MONOMER. KEGG R00796.
- H2O + NADP(+) + dinitrogen oxide <-> H(+) + 2 nitric oxide + NADPH in the intracellular. nitrous-oxide:NADP+ oxidoreductase (EC 1.7.1.14, 1.7.2.5), encoded by MetaCyc_GJJG_4376_MONOMER. KEGG R09446.
- nitrite + H2O + an oxidized electron acceptor <-> nitrate + AH2 in the intracellular. nitrite:acceptor oxidoreductase (EC 1.7.99.4), encoded by napA or VEA_RS17585 or VEA_RS22950 or MetaCyc_GJJG_3578_MONOMER or MetaCyc_GJJG_3581_MONOMER or MetaCyc_GJJG_4311_MONOMER or MetaCyc_GJJG_4312_MONOMER or MetaCyc_GJJG_3580_MONOMER or MetaCyc_GJJG_4677_MONOMER. KEGG R00798.
- nitrite + 2 oxidized ferredoxin + H2O <-> 2 reduced ferredoxin + nitrate in the intracellular. nitrite:ferredoxin oxidoreductase (EC 1.7.7.2), encoded by napA or VEA_RS17585 or VEA_RS22950 or MetaCyc_GJJG_3578_MONOMER or MetaCyc_GJJG_3581_MONOMER or MetaCyc_GJJG_4311_MONOMER or MetaCyc_GJJG_4312_MONOMER. KEGG R00791.
- 8 H(+) + 8 reduced ferredoxin + 16 H2O + 16 ATP + dinitrogen <-> 2 NH4(+) + 8 oxidized ferredoxin + 16 ADP + 16 phosphate + H2 in the intracellular. reduced ferredoxin:dinitrogen oxidoreductase (ATP-hydrolysing) (EC 1.18.6.1), encoded by fldA. KEGG R05185.
- 7 H(+) + nitrite + 6 reduced ferredoxin <-> NH4(+) + 6 oxidized ferredoxin + 2 H2O in the intracellular. Ammonia:ferredoxin oxidoreductase (EC 1.7.7.1), encoded by nirD or nirB or nirD or nrfA. KEGG R00790.
- H2O + ATP + 6 a reduced flavodoxin + dinitrogen <-> 2 NH4(+) + 6 an oxidized flavodoxin + ADP + phosphate in the intracellular. Reduced flavodoxin:dinitrogen oxidoreductase (ATP-hydrolysing) (EC 1.19.6.1), encoded by fldA. KEGG R05186.
- 3 H(+) + carbamoyl phosphate(2-) + 2 ADP + phosphate <-> CO(2) + NH4(+) + H2O + 2 ATP in the intracellular. Carbon-dioxide:ammonia ligase (ADP-forming,carbamate-phosphorylating) (EC 6.3.4.16), encoded by MetaCyc_GJJG_1222_MONOMER. KEGG R00149.
- H(+) + bicarbonate <-> CO(2) + H2O in the intracellular. carbonate hydro-lyase (carbon-dioxide-forming) (EC 1.6.5.4, 4.2.1.1), encoded by VEA_RS18865 or VEA_RS21085 or can or MetaCyc_GJJG_472_MONOMER or MetaCyc_GJJG_3846_MONOMER or MetaCyc_GJJG_4294_MONOMER or MetaCyc_GJJG_1044_MONOMER. KEGG R00132, R10092.
- H(+) + nitrite + H2O + flavin mononucleotide + acetaldehyde <-> FMNH2 + nitroethane + dioxygen in the intracellular. ethylnitronate:oxygen 2-oxidoreductase (nitrite-forming) (EC 1.13.12.16), encoded by VEA_RS18535. KEGG R00025.

Subsystem: Nitrogen metabolism